Organism: Thermothielavioides terrestris NRRL 8126. Proteins placed by automatic annotation (unreviewed entries).

Sub-pathway: (S)-dihydroorotate from bicarbonate
Step 2 of 3: aspartate carbamoyltransferase (EC 2.1.3.2); carbamoyl-phosphate synthase (glutamine-hydrolyzing) (EC 6.3.5.5); carbamoyl-phosphate synthase (ammonia) (EC 6.3.4.16); glutaminase (EC 3.5.1.2). Genes: THITE_2115457 (G2R4G3)
  carbamoyl phosphate + L-aspartate = N-carbamoyl-L-aspartate + phosphate + H(+) [RHEA:20013]
  hydrogencarbonate + L-glutamine + 2 ATP + H2O = carbamoyl phosphate + L-glutamate + 2 ADP + phosphate + 2 H(+) [RHEA:18633]
  hydrogencarbonate + NH4(+) + 2 ATP = carbamoyl phosphate + 2 ADP + phosphate + 2 H(+) [RHEA:18029]
  L-glutamine + H2O = L-glutamate + NH4(+) [RHEA:15889]

Sub-pathway: UMP from orotate
Step 1 of 2: orotate phosphoribosyltransferase (EC 2.4.2.10). Genes: THITE_2075745 (G2R5C3)
  orotidine 5'-phosphate + diphosphate = orotate + 5-phospho-alpha-D-ribose 1-diphosphate [RHEA:10380]

Not placed at a step:
Member: dihydroorotate oxidase (fumarate) (EC 1.3.98.1). Genes: THITE_2039441 (G2QT26)
  (S)-dihydroorotate + fumarate = orotate + succinate [RHEA:30059]
Other members. Genes: THITE_2108995 (G2QT32), THITE_2123166 (G2RGY0)

Pathway: UMP biosynthesis via de novo pathway (pyrimidine metabolism) in Thermothielavioides terrestris NRRL 8126.
